Organism: Xenopus tropicalis
Source: TargetScanHuman 8.0
Method: default predictions from seed matches in 3' UTRs; a lower score predicts stronger repression; sites lie in this species' sequence aligned to the human 3' UTR, and genes are matched by the human symbol

Cumulative weighted context++ score -0.4 or lower (59):
- actn1 (actinin alpha 1)
- atosa (atos homolog A)
- bahd1 (bromo adjacent homology domain containing 1)
- bcl11b (BCL11B, BAF complex component)
- brd10 (bromodomain containing 10)
- ccnt2 (cyclin T2)
- cdh20 (cadherin 20)
- COL25A1
- cpne8 (copine VIII)
- cyria (CYFIP related Rac1 interactor A)
- FLJ20373
- foxd1 (forkhead box D1)
- galnt7 (polypeptide N-acetylgalactosaminyltransferase 7)
- gja1 (gap junction protein alpha 1)
- hoxa1 (homeobox A1)
- il1rapl2 (interleukin 1 receptor accessory protein like 2)
- jade3 (jade family PHD finger 3)
- lgi1 (leucine-rich, glioma inactivated 1)
- lhx1 (LIM homeobox 1)
- lhx8 (LIM homeobox 8)
- lin28b (lin-28 homolog B)
- lrch2 (leucine-rich repeats and calponin homology (CH) domain containing 2)
- mex3b (mex-3 RNA binding family member B)
- MSANTD3-TMEFF1
- nedd4 (NEDD4 E3 ubiquitin protein ligase)
- nkx2-2 (NK2 homeobox 2)
- pfn2 (profilin 2)
- pin4 (peptidylprolyl cis/trans isomerase, NIMA-interacting 4)
- pip4k2b (phosphatidylinositol-5-phosphate 4-kinase, type II, beta)
- plppr4 (phospholipid phosphatase related 4)
- ppargc1b (peroxisome proliferator-activated receptor gamma, coactivator 1 beta)
- ppp3ca (protein phosphatase 3, catalytic subunit, alpha isozyme)
- prdm1 (PR domain 1)
- rab8a (RAB8A, member RAS oncogene family)
- rap1b (RAP1B, member of RAS oncogene family)
- rarb (retinoic acid receptor beta)
- rfx6 (regulatory factor X6)
- rhob (ras homolog family member B)
- RP6-24A23.6
- scn1a (sodium channel, voltage gated, type I alpha subunit)
- scn3a (sodium channel, voltage gated, type III alpha subunit)
- scn8a (sodium channel, voltage gated, type VIII alpha subunit)
- sema3a (semaphorin 3A)
- slc7a10 (solute carrier family 7 (neutral amino acid transporter light chain, asc system), member 10)
- smap1 (small ArfGAP 1)
- snai1 (snail family zinc finger 1)
- socs1 (suppressor of cytokine signaling 1)
- st8sia4 (ST8 alpha-N-acetyl-neuraminide alpha-2,8-sialyltransferase 4)
- stox2 (storkhead box 2)
- tcf7 (transcription factor 7)
- tent5a (terminal nucleotidyltransferase 5A)
- tia1 (TIA1 cytotoxic granule-associated RNA binding protein)
- tmeff1 (transmembrane protein with EGF like and two follistatin like domains 1)
- tnrc6a (trinucleotide repeat containing 6A)
- ube2i (ubiquitin conjugating enzyme E2 I)
- ube2ql1 (ubiquitin conjugating enzyme E2 QL1)
- ubn2 (ubinuclein 2)
- vat1l (vesicle amine transport 1-like)
- vip (vasoactive intestinal peptide)

Score from -0.4 to -0.2 (113):
- acvr1 (activin A receptor type 1)
- adam10 (ADAM metallopeptidase domain 10)
- ankrd7 (ankyrin repeat domain 7)
- arid4a (AT-rich interaction domain 4A)
- ark2c (arkadia (RNF111) C-terminal like ring finger ubiquitin ligase 2C)
- atl2 (atlastin GTPase 2)
- b4galt6 (UDP-Gal:betaGlcNAc beta 1,4- galactosyltransferase, polypeptide 6)
- bcl6 (BCL6, transcription repressor)
- bcor (BCL6 corepressor)
- birc6 (baculoviral IAP repeat containing 6)
- brwd3 (bromodomain and WD repeat domain containing 3)
- cbx3 (chromobox 3)
- ccdc178 (coiled-coil domain containing 178)
- cdh13 (cadherin 13)
- chd7 (chromodomain helicase DNA binding protein 7)
- cracd (capping protein inhibiting regulator of actin dynamics)
- desi2 (desumoylating isopeptidase 2)
- dgkh (diacylglycerol kinase, eta)
- dll4 (delta-like 4)
- dnajc13 (DnaJ heat shock protein family (Hsp40) member C13)
- elavl4 (ELAV like neuron-specific RNA binding protein 4)
- ell2 (elongation factor, RNA polymerase II 2)
- epb41l3 (erythrocyte membrane protein band 4.1-like 3)
- epc1 (enhancer of polycomb homolog 1)
- epc2 (enhancer of polycomb homolog 2)
- errfi1 (ERBB receptor feedback inhibitor 1)
- evx2 (even-skipped homeobox 2)
- fam110b (family with sequence similarity 110 member B)
- fam13c (family with sequence similarity 13 member C)
- fbxo34 (F-box protein 34)
- fndc3b (fibronectin type III domain containing 3B)
- foxg1 (forkhead box G1)
- gabra1 (gamma-aminobutyric acid (GABA) A receptor, alpha 1)
- galnt2 (polypeptide N-acetylgalactosaminyltransferase 2)
- gdnf (glial cell derived neurotrophic factor)
- gnao1 (G protein subunit alpha o1)
- grm5 (glutamate receptor, metabotropic 5)
- hmgb3 (high mobility group box 3)
- hoxb3 (homeobox B3)
- hoxb8 (homeobox B8)
- hspd1 (heat shock protein family D (Hsp60) member 1)
- ino80d (INO80 complex subunit D)
- irs1 (insulin receptor substrate 1)
- irs2 (insulin receptor substrate 2)
- itga8 (integrin subunit alpha 8)
- itsn1 (intersectin 1)
- jag2 (jagged 2)
- josd1 (Josephin domain containing 1)
- kpna3 (karyopherin alpha 3 (importin alpha 4))
- kras (KRAS proto-oncogene, GTPase)
- lats2 (large tumor suppressor kinase 2)
- layn (layilin)
- lcor (ligand dependent nuclear receptor corepressor)
- mab21l1 (mab-21-like 1)
- maf (v-maf avian musculoaponeurotic fibrosarcoma oncogene homolog)
- magi3 (membrane associated guanylate kinase, WW and PDZ domain containing 3)
- maml1 (mastermind like transcriptional coactivator 1)
- map3k5 (mitogen-activated protein kinase kinase kinase 5)
- mbnl1 (muscleblind like splicing regulator 1)
- mbnl3 (muscleblind-like splicing regulator 3)
- mier3 (mesoderm induction early response 1, family member 3)
- mttp (microsomal triglyceride transfer protein, gene 1)
- nav3 (neuron navigator 3)
- ndnf (neuron-derived neurotrophic factor)
- nefm (neurofilament medium chain)
- neurod1 (neuronal differentiation 1)
- nova1 (neuro-oncological ventral antigen 1)
- nr2f2 (nuclear receptor subfamily 2 group F member 2)
- nr3c1 (nuclear receptor subfamily 3 group C member 1)
- nrbf2 (nuclear receptor binding factor 2)
- ntng1 (netrin G1)
- nup43 (nucleoporin 43kDa)
- oxr1 (oxidation resistance 1)
- pcdh10 (protocadherin 10)
- pcdh17 (protocadherin 17)
- pcgf5 (polycomb group ring finger 5)
- pdss1 (decaprenyl diphosphate synthase subunit 1)
- peli1 (pellino E3 ubiquitin protein ligase 1)
- phtf2 (putative homeodomain transcription factor 2)
- pi4k2b (phosphatidylinositol 4-kinase type 2 beta)
- piezo2 (piezo-type mechanosensitive ion channel component 2)
- plag1 (PLAG1 zinc finger)
- pou3f2 (POU class 3 homeobox 2)
- ppargc1a (PPARG coactivator 1 alpha)
- ppfia2 (protein tyrosine phosphatase, receptor type, f polypeptide (PTPRF), interacting protein (liprin), alpha 2)
- ppp3cb (protein phosphatase 3, catalytic subunit, beta isozyme)
- prickle1 (prickle planar cell polarity protein 1)
- psd3 (pleckstrin and Sec7 domain containing 3)
- pum2 (pumilio RNA binding family member 2)
- rap2c (RAP2C, member of RAS oncogene family)
- rcor1 (REST corepressor 1)
- rgs17 (regulator of G-protein signaling 17)
- rims1 (regulating synaptic membrane exocytosis 1)
- rnf44 (ring finger protein 44)
- sh3rf1 (SH3 domain containing ring finger 1)
- slc30a4 (solute carrier family 30 (zinc transporter), member 4)
- slc35f4 (solute carrier family 35 member F4)
- slc6a6 (solute carrier family 6 member 6)
- snx18 (sorting nexin 18)
- socs6 (suppressor of cytokine signaling 6)
- sox4 (SRY-box 4)
- spen (spen family transcriptional repressor)
- stk39 (serine/threonine kinase 39)
- tenm3 (teneurin transmembrane protein 3)
- tfdp1 (transcription factor Dp-1)
- tnks (tankyrase, TRF1-interacting ankyrin-related ADP-ribose polymerase)
- tnrc6c (trinucleotide repeat containing 6C)
- wdr44 (WD repeat domain 44)
- ythdc1 (YTH N6-methyladenosine RNA binding protein C1)
- zbtb18 (zinc finger and BTB domain containing 18)
- zcchc2 (zinc finger, CCHC domain containing 2)
- zfc3h1 (zinc finger, C3H1-type containing)
- znf521 (zinc finger protein 521)

Score weaker than -0.2, or not scored (123):
- actc1 (actin, alpha, cardiac muscle 1)
- adamts3 (ADAM metallopeptidase with thrombospondin type 1 motif 3)
- ankrd17 (ankyrin repeat domain 17)
- arid3a (AT-rich interaction domain 3A)
- arid4b (AT-rich interaction domain 4B)
- asxl3 (ASXL transcriptional regulator 3)
- atp2a2 (ATPase, Ca++ transporting, cardiac muscle, slow twitch 2)
- atp6v1c1 (ATPase, H+ transporting, lysosomal 42kDa, V1 subunit C1)
- azin1 (antizyme inhibitor 1)
- baz2b (bromodomain adjacent to zinc finger domain 2B)
- bdnf (brain-derived neurotrophic factor)
- bnc2 (basonuclin zinc finger protein 2)
- bsn (bassoon presynaptic cytomatrix protein)
- ca10 (carbonic anhydrase X)
- camk4 (calcium/calmodulin-dependent protein kinase IV)
- ccdc71l (coiled-coil domain containing 71 like)
- cd2ap (CD2-associated protein)
- cert1 (ceramide transporter 1)
- cntn4 (contactin 4)
- cpeb2 (cytoplasmic polyadenylation element binding protein 2)
- cpeb3 (cytoplasmic polyadenylation element binding protein 3)
- cpeb4 (cytoplasmic polyadenylation element binding protein 4)
- cpsf6 (cleavage and polyadenylation specific factor 6)
- csnk1a1 (casein kinase 1 alpha 1)
- cul2 (cullin 2)
- dcun1d3 (DCN1, defective in cullin neddylation 1, domain containing 3)
- DMD
- ebf3 (EBF transcription factor 3)
- eml4 (echinoderm microtubule associated protein like 4)
- epb41l4b (erythrocyte membrane protein band 4.1 like 4B)
- erg (v-ets avian erythroblastosis virus E26 oncogene homolog)
- esco1 (establishment of sister chromatid cohesion N-acetyltransferase 1)
- eya2 (EYA transcriptional coactivator and phosphatase 2)
- fign (fidgetin, microtubule severing factor)
- fndc3a (fibronectin type III domain containing 3A)
- foxo3 (forkhead box O3)
- frzb (frizzled related protein)
- fst (follistatin)
- galnt1 (polypeptide N-acetylgalactosaminyltransferase 1)
- garre1 (granule associated Rac and RHOG effector 1)
- gbp2 (guanylate binding protein 2, interferon-inducible)
- gja3 (gap junction protein alpha 3)
- glcci1 (glucocorticoid induced 1)
- glce (glucuronic acid epimerase)
- gna13 (guanine nucleotide binding protein (G protein), alpha 13)
- grb10 (growth factor receptor bound protein 10)
- H2AFY
- hic2 (hypermethylated in cancer 2)
- hipk1 (homeodomain interacting protein kinase 1)
- igf1r (insulin like growth factor 1 receptor)
- igf2r (insulin like growth factor 2 receptor)
- jakmip2 (janus kinase and microtubule interacting protein 2)
- jarid2 (jumonji and AT-rich interaction domain containing 2)
- kdm3a (lysine (K)-specific demethylase 3A)
- kmt2c (lysine methyltransferase 2C)
- lnpk (lunapark, ER junction formation factor)
- magi2 (membrane associated guanylate kinase, WW and PDZ domain containing 2)
- map4k4 (mitogen-activated protein kinase kinase kinase kinase 4)
- marcks (myristoylated alanine-rich protein kinase C substrate)
- mark1 (MAP/microtubule affinity-regulating kinase 1)
- mat2a (methionine adenosyltransferase II, alpha)
- mbnl2 (muscleblind-like splicing regulator 2)
- msi2 (musashi RNA binding protein 2)
- mtdh (metadherin)
- myo5a (myosin VA)
- nalf1 (NALCN channel auxiliary factor 1)
- nedd4l (NEDD4 like E3 ubiquitin protein ligase)
- nf1 (neurofibromin 1)
- nfia (nuclear factor I/A)
- nfib (nuclear factor I B)
- nhs (NHS actin remodeling regulator)
- nsun3 (NOP2/Sun RNA methyltransferase family member 3)
- onecut2 (one cut homeobox 2)
- papolg (poly(A) polymerase gamma)
- pcgf3 (polycomb group ring finger 3)
- pdcd10 (programmed cell death 10)
- pde4d (phosphodiesterase 4D)
- pde7a (phosphodiesterase 7A)
- per2 (period circadian regulator 2)
- pias1 (protein inhibitor of activated STAT 1)
- ppp1r12a (protein phosphatase 1 regulatory subunit 12A)
- ppp3r1 (protein phosphatase 3 regulatory subunit B, alpha)
- prdm5 (PR domain 5)
- prrx1 (paired related homeobox 1)
- ptbp3 (polypyrimidine tract binding protein 3)
- ptprk (protein tyrosine phosphatase receptor type K)
- qki (QKI, KH domain containing, RNA binding)
- rap2b (RAP2B, member of RAS oncogene family)
- rapgef2 (Rap guanine nucleotide exchange factor 2)
- rasa1 (RAS p21 protein activator (GTPase activating protein) 1)
- rfx7 (regulatory factor X7)
- rnf220 (ring finger protein 220, gene 1)
- satb1 (SATB homeobox 1)
- scaf4 (SR-related CTD associated factor 4)
- scamp1 (secretory carrier membrane protein 1)
- SCN9A
- skil (SKI-like proto-oncogene)
- smarca5 (SNF2 related chromatin remodeling ATPase 5)
- sobp (sine oculis binding protein homolog)
- ssbp2 (single-stranded DNA binding protein 2)
- stim2 (stromal interaction molecule 2)
- supt3h (SPT3 homolog, SAGA and STAGA complex component)
- tab3 (TGF-beta activated kinase 1 (MAP3K7) binding protein 3)
- tcf21 (transcription factor 21)
- tenm1 (teneurin transmembrane protein 1)
- tnpo1 (transportin 1)
- trip12 (thyroid hormone receptor interactor 12)
- trps1 (transcriptional repressor GATA binding 1)
- ube2j1 (ubiquitin conjugating enzyme E2 J1)
- ube2v2 (ubiquitin conjugating enzyme E2 V2)
- unc5c (unc-5 netrin receptor C)
- unkl (unkempt family like zinc finger)
- usp15 (ubiquitin specific peptidase 15)
- usp47 (ubiquitin specific peptidase 47)
- wdfy3 (WD repeat and FYVE domain containing 3)
- xpo1 (exportin 1)
- ypel2 (yippee like 2)
- zeb2 (zinc finger E-box binding homeobox 2)
- zfp36l2 (ZFP36 ring finger protein-like 2)
- znf608 (zinc finger protein 608)
- znf644 (zinc finger protein 644)
- znf711 (zinc finger protein 711)
- zswim6 (zinc finger SWIM-type containing 6)

microRNA family: miR-30-5p (seed GUAAACA)
Members: xtr-miR-30a-5p UGUAAACAUCCUCGACUGGAAG; xtr-miR-30b UGUAAACAUCCUACACUCAGCU; xtr-miR-30c UGUAAACAUCCUACACUCUCAGC; xtr-miR-30d UGUAAACAUCCCCGACUGGAAG; xtr-miR-30e UGUAAACAUCCUUGACUGGAAG
